Organism: Brevibacterium rongguiense. Proteins placed by automatic annotation (unreviewed entries).

Member: purine-nucleoside phosphorylase (EC 2.4.2.1). Genes: GSY69_01650 (A0A6N9H530)
  a purine 2'-deoxy-D-ribonucleoside + phosphate = a purine nucleobase + 2-deoxy-alpha-D-ribose 1-phosphate [RHEA:36431]

Pathway: purine nucleoside salvage (purine metabolism) in Brevibacterium rongguiense.
